Pathway: Histidine metabolism - Corynebacterium atrinae
KEGG pathway catr00340
Organism: Corynebacterium atrinae (Prokaryotes > Bacteria > Actinomycetota > Corynebacterium)
Genes are placed on KEGG's reference pathway by orthology. The organism may not use every step.
Class: Metabolism > Amino acid metabolism

## Histidine biosynthesis, PRPP => histidine (module M00026, complete in this genome)
(1) 5-Phospho-alpha-D-ribose 1-diphosphate <=> 1-(5-Phospho-D-ribosyl)-ATP. 1-(5-Phospho-D-ribosyl)-ATP + Diphosphate <=> ATP + 5-Phospho-alpha-D-ribose 1-diphosphate (R01071, EC 2.4.2.17). Catalysed by ATP phosphoribosyltransferase: hisG (CATRI_06600).
(2) 1-(5-Phospho-D-ribosyl)-ATP => Phosphoribosyl-AMP. 1-(5-Phospho-D-ribosyl)-ATP + H2O <=> Phosphoribosyl-AMP + Diphosphate (R04035, EC 3.6.1.31). Catalysed by phosphoribosyl-ATP pyrophosphohydrolase: hisE (CATRI_06605).
(3) Phosphoribosyl-AMP => 5-(5-Phospho-D-ribosylaminoformimino)-1-(5-phosphoribosyl)-imidazole-4-carboxamide. Phosphoribosyl-AMP + H2O <=> 5-(5-Phospho-D-ribosylaminoformimino)-1-(5-phosphoribosyl)-imidazole-4-carboxamide (R04037, EC 3.5.4.19). Catalysed by phosphoribosyl-AMP cyclohydrolase: CATRI_08445.
(4) 5-(5-Phospho-D-ribosylaminoformimino)-1-(5-phosphoribosyl)-imidazole-4-carboxamide <=> N-(5'-Phospho-D-1'-ribulosylformimino)-5-amino-1-(5''-phospho-D-ribosyl)-4-imidazolecarboxamide (R04640, EC 5.3.1.16). Catalysed by phosphoribosyl isomerase A: hisA (CATRI_08460).
(5) N-(5'-Phospho-D-1'-ribulosylformimino)-5-amino-1-(5''-phospho-D-ribosyl)-4-imidazolecarboxamide => D-erythro-1-(Imidazol-4-yl)glycerol 3-phosphate. N-(5'-Phospho-D-1'-ribulosylformimino)-5-amino-1-(5''-phospho-D-ribosyl)-4-imidazolecarboxamide + L-Glutamine <=> D-erythro-1-(Imidazol-4-yl)glycerol 3-phosphate + 1-(5'-Phosphoribosyl)-5-amino-4-imidazolecarboxamide + L-Glutamate (R04558, EC 4.3.2.10). Catalysed by imidazole glycerol-phosphate synthase subunit HisF: hisF (CATRI_08450); imidazole glycerol-phosphate synthase subunit HisH: hisH (CATRI_08465).
(6) D-erythro-1-(Imidazol-4-yl)glycerol 3-phosphate => 3-(Imidazol-4-yl)-2-oxopropyl phosphate. D-erythro-1-(Imidazol-4-yl)glycerol 3-phosphate <=> 3-(Imidazol-4-yl)-2-oxopropyl phosphate + H2O (R03457, EC 4.2.1.19). Catalysed by imidazoleglycerol-phosphate dehydratase: hisB (CATRI_08485).
(7) 3-(Imidazol-4-yl)-2-oxopropyl phosphate <=> L-Histidinol phosphate. L-Histidinol phosphate + 2-Oxoglutarate <=> 3-(Imidazol-4-yl)-2-oxopropyl phosphate + L-Glutamate (R03243, EC 2.6.1.9). Catalysed by histidinol-phosphate aminotransferase: pat (CATRI_00835), hisC (CATRI_08490).
(8) L-Histidinol phosphate => L-Histidinol. L-Histidinol phosphate + H2O <=> L-Histidinol + Orthophosphate (R03013, EC 3.1.3.15). Catalysed by histidinol-phosphatase: hisN (CATRI_03175).
(9) L-Histidinol => L-Histidinal. L-Histidinol + NAD+ <=> L-Histidinal + NADH + H+ (R03012, EC 1.1.1.23). Catalysed by histidinol dehydrogenase: hisD (CATRI_08495).
(10) L-Histidinal => L-Histidine. L-Histidinal + H2O + NAD+ <=> L-Histidine + NADH + H+ (R01163, EC 1.1.1.23). Catalysed by histidinol dehydrogenase: hisD.

## Histidine degradation, histidine => N-formiminoglutamate => glutamate (module M00045, complete in this genome)
(1) L-Histidine => Urocanate. L-Histidine <=> Urocanate + Ammonia (R01168, EC 4.3.1.3). Catalysed by histidine ammonia-lyase: hutH (CATRI_04975).
(2) Urocanate => 4-Imidazolone-5-propanoate. 4-Imidazolone-5-propanoate <=> Urocanate + H2O (R02914, EC 4.2.1.49). Catalysed by urocanate hydratase: hutU (CATRI_04960).
(3) 4-Imidazolone-5-propanoate => N-Formimino-L-glutamate. 4-Imidazolone-5-propanoate + H2O <=> N-Formimino-L-glutamate (R02288, EC 3.5.2.7). Catalysed by imidazolonepropionase: hutI (CATRI_04970).
(4) N-Formimino-L-glutamate => N-Formyl-L-glutamate. Reaction R02286. No gene is listed for this step.
(5) N-Formyl-L-glutamate => L-Glutamate. Reaction R00525. No gene is listed for this step.
- Alternative to steps 4-5: N-Formimino-L-glutamate => L-Glutamate. N-Formimino-L-glutamate + H2O <=> L-Glutamate + Formamide (R02285, EC 3.5.3.8). Catalysed by formiminoglutamase: hutG (CATRI_04950).

## Modules complete in this genome
- Histidine biosynthesis, PRPP => histidine (M00026)
- Histidine degradation, histidine => N-formiminoglutamate => glutamate (M00045)
